MapMan bin: Photosynthesis > photophosphorylation > chlororespiration > NADH dehydrogenase-like (NDH) complex > lumen subcomplex L
Species: Marchantia polymorpha
Database: MapMan bin assignment (PLAZA 5.0)
Identifier: 1.1.8.1.4
Parent bin: Photosynthesis > photophosphorylation > chlororespiration > NADH dehydrogenase-like (NDH) complex
Child terms with annotated genes: Photosynthesis > photophosphorylation > chlororespiration > NADH dehydrogenase-like (NDH) complex > lumen subcomplex L > component PnsL5 (1)

Photosynthesis > photophosphorylation > chlororespiration > NADH dehydrogenase-like (NDH) complex > lumen subcomplex L > component PnsL5 (1):
Mapoly0111s0026
